A KEGG organism pathway
Organism: Nothobranchius furzeri (turquoise killifish) (Eukaryotes > Animals > Fishes > other Teleostei)
Genes are placed on KEGG's reference pathway by orthology. The organism may not use every step.

## Interactions and regulation (reference wiring, genes placed by orthology)
* tnfrsf1a activates fadd.
* fadd activates casp8/casp10/107384292 [CASP8].
* casp8/casp10/107384292 [CASP8] activates casp7.
* bida/bcl2l11 inhibits bcl2b/bcl2l1/107385866 [BCL2L1].
* bcl2b/bcl2l1/107385866 [BCL2L1] inhibits bax group (bax, 107372818 [BAX], 107372970 [BAX], 107378480 [BAX]).
* diablo/107380004 [DIABLO] inhibits birc2 group (birc2, xiap, birc5a, birc5b).
* birc2 group inhibits casp9/107386824 [CASP9], casp7 and casp3/casp3a.
* casp9/107386824 [CASP9] activates casp7 and casp3/casp3a.
* 107392303 [HTRA2] inhibits birc2 group.
* septin4b/107386887 [SEPT4] inhibits birc2 group.
* 107376114 [CYC]/107389987 [CYC] activates apaf1.
* apaf1 activates casp9/107386824 [CASP9].
* mapk10 group (mapk10, mapk8a, mapk9, mapk8b) indirectly activates apaf1.
* birc7 inhibits casp7.
* ngfra/ngfrb activates fadd.

## Genes
* apaf1 (107373731): apoptotic protease-activating factor [K02084]
* apaf1 (107385893): apoptotic protease-activating factor [K02084]
* 107372818: apoptosis regulator BAX-like [K02159]
* 107372970: apoptosis regulator BAX-like [K02159]
* bax (107378479): apoptosis regulator BAX [K02159]
* 107378480: apoptosis regulator BAX-like [K02159]
* bcl2b (107383942): apoptosis regulator Bcl-2 [K02161]
* casp3 (107390752): caspase-3 [K02187; EC 3.4.22.56]
* casp3a (107397381): caspase-3-like [K02187; EC 3.4.22.56]
* fadd (107372902): FAS-associated death domain protein [K02373]
* boka (107387398): bcl-2-related ovarian killer protein homolog A-like [K02561]
* ngfra (107378519): tumor necrosis factor receptor superfamily member 16 [K02583]
* ngfrb (107387921): tumor necrosis factor receptor superfamily member 16 [K02583]
* tnfrsf1a (107379450): tumor necrosis factor receptor superfamily member 1A isoform X1 [K03158]
* casp7 (107387877): caspase-7 [K04397; EC 3.4.22.60]
* casp8 (107384290): caspase-8-like isoform X1 [K04398; EC 3.4.22.61]
* 107384292: caspase-8-like isoform X1 [K04398; EC 3.4.22.61]
* casp10 (107389982): caspase-8-like [K04398; EC 3.4.22.61]
* 107386824: caspase-9-like [K04399; EC 3.4.22.62]
* casp9 (107390653): caspase-9-like [K04399; EC 3.4.22.62]
* mapk10 (107374715): mitogen-activated protein kinase 10 isoform X1 [K04440; EC 2.7.11.24]
* mapk8a (107375638): mitogen-activated protein kinase 8 isoform X1 [K04440; EC 2.7.11.24]
* mapk9 (107375912): mitogen-activated protein kinase 9-like [K04440; EC 2.7.11.24]
* mapk8b (107388204): mitogen-activated protein kinase 8 isoform X1 [K04440; EC 2.7.11.24]
* 107385866: bcl-2-like protein 1 [K04570]
* bcl2l1 (107391440): LOW QUALITY PROTEIN: bcl-2-like protein 1 [K04570]
* xiap (107384738): E3 ubiquitin-protein ligase XIAP [K04725; EC 2.3.2.27]
* bida (107389357): BH3 interacting domain death agonist [K04726]
* becn1 (107387871): beclin-1 isoform X1 [K08334]
* 107392303: serine protease HTRA2, mitochondrial-like [K08669; EC 3.4.21.108]
* birc5a (107388179): baculoviral IAP repeat-containing protein 5.2-like [K08731]
* birc5b (107390640): baculoviral IAP repeat-containing protein 5.1-A-like [K08731]
* 107376114: cytochrome c [K08738]
* 107389987: cytochrome c-b [K08738]
* 107380004: diablo homolog, mitochondrial-like isoform X1 [K10522]
* diablo (107380006): diablo homolog, mitochondrial [K10522]
* birc6 (107375479): baculoviral IAP repeat-containing protein 6 isoform X1 [K10586; EC 2.3.2.23]
* birc2 (107387009): baculoviral IAP repeat-containing protein 2 [K16060]
* birc7 (107391049): baculoviral IAP repeat-containing protein 7 [K16061]
* bcl2l11 (107375876): Bcl-2-like protein 11 [K16341]
* septin4b (107380373): septin-4-like isoform X1 [K16943]
* 107386887: septin-5-like [K16943]

This pathway is Apoptosis - multiple species - Nothobranchius furzeri (turquoise killifish).
KEGG pathway nfu04215
Class: Cellular Processes > Cell growth and death
